Protein lipoylation via endogenous pathway in Baekduia soli

Class: Protein modification. Proteins placed by automatic annotation (unreviewed entries).

Sub-pathway: protein N(6)-(lipoyl)lysine from octanoyl-[acyl-carrier-protein]
Step 1 of 2: lipoyl(octanoyl) transferase (EC 2.3.1.181). Genes: lipB (FSW04_04625, A0A5B8U267)
  octanoyl-[ACP] + L-lysyl-[protein] = N(6)-octanoyl-L-lysyl-[protein] + holo-[ACP] + H(+) [RHEA:17665]
Step 2 of 2: lipoyl synthase (EC 2.8.1.8). Genes: lipA (FSW04_04615, A0A5B8U1Q1)
  [[Fe-S] cluster scaffold protein carrying a second [4Fe-4S](2+) cluster] + N(6)-octanoyl-L-lysyl-[protein] + 2 oxidized [2Fe-2S]-[ferredoxin] + 2 S-adenosyl-L-methionine + 4 H(+) = [[Fe-S] cluster scaffold protein] + N(6)-[(R)-dihydrolipoyl]-L-lysyl-[protein] + 4 Fe(3+) + 2 hydrogen sulfide + 2 5'-deoxyadenosine + 2 L-methionine + 2 reduced [2Fe-2S]-[ferredoxin] [RHEA:16585]
